Porphyrin and chlorophyll metabolism in Rhodotorula toruloides
Subsystem of IMPORTMODELS (hanpo-GEM), a genome-scale metabolic model of Rhodotorula toruloides. It holds 14 reactions and 15 genes.

- H+ + L-glycine + succinyl-CoA => 5-aminolevulinate + carbon dioxide + coenzyme A in the mitochondrion. 5-aminolevulinate synthase (EC 2.3.1.37), encoded by RHTO_02047. Included by getModelFromHomology
- ATP + L-glutamate + tRNA(Glu) => AMP + diphosphate + Glu-tRNA(Glu) in the cytoplasm. glutamyl-tRNA synthetase (EC 6.1.1.17), encoded by RHTO_03621 or RHTO_04465 or RHTO_08040. Included by getModelFromHomology
- ATP + L-glutamate + tRNA(Glu) => AMP + diphosphate + Glu-tRNA(Glu) in the mitochondrion. glutamyl-tRNA synthetase (EC 6.1.1.17), encoded by RHTO_08004. Included by getModelFromHomology
- 2 5-aminolevulinate => H+ + 2 H2O + porphobilinogen in the cytoplasm. porphobilinogen synthase (EC 4.2.1.24), encoded by RHTO_04450. Included by getModelFromHomology
- H2O + 4 porphobilinogen => 4 ammonium + preuroporphyrinogen in the cytoplasm. hydroxymethylbilane synthase (EC 2.5.1.61), encoded by RHTO_08149. Included by getModelFromHomology
- preuroporphyrinogen => H2O + uroporphyrinogen III in the cytoplasm. uroporphyrinogen-III synthase (EC 4.2.1.75), encoded by RHTO_03383. Included by getModelFromHomology
- 4 H+ + uroporphyrinogen III => 4 carbon dioxide + coproporphyrinogen III in the cytoplasm. uroporphyrinogen decarboxylase (uroporphyrinogen III) (EC 4.1.1.37), encoded by RHTO_03490. Included by getModelFromHomology
- coproporphyrinogen III + 2 H+ + oxygen => 2 carbon dioxide + 2 H2O + protoporphyrinogen in the cytoplasm. coproporphyrinogen oxidase (O2 required) (EC 1.3.3.3), encoded by RHTO_03472. Included by getModelFromHomology
- 2 S-adenosyl-L-methionine + uroporphyrinogen III => H+ + precorrin-2 + 2 S-adenosyl-L-homocysteine in the cytoplasm. uroporphyrinogen methyltransferase (EC 2.1.1.107), encoded by RHTO_07676. Included by getModelFromHomology
- NAD + precorrin-2 => H+ + NADH + sirohydrochlorin in the cytoplasm. sirohydrochlorin dehydrogenase (EC 1.3.1.76, 4.99.1.4), encoded by RHTO_01915. Included by getModelFromHomology
- iron(2+) + sirohydrochlorin => 3 H+ + siroheme in the cytoplasm. sirohydrochlorin ferrochetalase (EC 1.3.1.76, 4.99.1.4), encoded by RHTO_01915. Included by getModelFromHomology
- 3 oxygen + 2 protoporphyrinogen => 6 H2O + 2 protoporphyrin in the mitochondrion. protoporphyrinogen oxidase (EC 1.3.3.4), encoded by RHTO_00658. Included by getModelFromHomology
- iron(2+) + protoporphyrin => ferroheme b + 2 H+ in the mitochondrion. ferrochelatase (EC 4.99.1.1), encoded by RHTO_05995. Included by getModelFromHomology
- farnesyl diphosphate + ferroheme b + H2O => diphosphate + heme o in the mitochondrion. Heme O synthase (EC 2.5.1.-), encoded by RHTO_04291. Included by getModelFromHomology

Genes: RHTO_02047, RHTO_03472, RHTO_05995, RHTO_03621, RHTO_04465, RHTO_08040, RHTO_08004, RHTO_04291, RHTO_08149, RHTO_04450, RHTO_00658, RHTO_01915, RHTO_03490, RHTO_07676, RHTO_03383